Pantothenate and CoA biosynthesis in Aspergillus novoparasiticus
Subsystem of Aspergillus_novoparasiticus_CBS_126849_GCA_009176405.1-O--206.01691262514115 (zoey-rw/soil_microbe_GEMs), a genome-scale metabolic model of Aspergillus novoparasiticus. It holds 4 reactions and 5 genes.
The model file names no subsystems; reactions are grouped by the subsystem or pathway that their identifiers have in BiGG, VMH, KEGG or MetaCyc, so a group may be only a fragment of its pathway.

1. 5.10-Methylenetetrahydrofolate:3-methyl-2-oxobutanoate hydroxymethyltransferase (2.1.2.11) (UF00853_M)
   3-methyl-2-oxobutanoate + H2O + (6R)-5,10-methylenetetrahydrofolate(2-) -> 2-dehydropantoate + (6S)-5,6,7,8-tetrahydrofolate  (mitochondrion)
   Genes: KAB8219416.1

2. pyruvate:pyruvate acetaldehydetransferase (decarboxylating) (2.2.1.6) (UF00868_M)
   2 pyruvate + 2 H+ -> (S)-2-acetolactate + CO2  (mitochondrion)
   Genes: KAB8222824.1 or KAB8224349.1

3. ATP:pantetheine-4'-phosphate adenylyltransferase (2.7.7.3) (UF01475_C)
   ATP(4-) + H+ + D-pantetheine 4'-phosphate(2-) -> 3'-dephospho-CoA(2-) + diphosphate(3-)  (cytosol)
   Genes: KAB8215302.1

4. ATP:dephospho-CoA 3'-phosphotransferase (2.7.1.24) (UF01321_C)
   ATP(4-) + 3'-dephospho-CoA(2-) -> ADP(3-) + coenzyme A(4-) + H+  (cytosol)
   Genes: KAB8214775.1